UMP biosynthesis via salvage pathway in Didymella exigua CBS 183.55

Class: Pyrimidine metabolism. Proteins placed by automatic annotation (unreviewed entries).

Sub-pathway: UMP from uridine
Step 1 of 1: uridine/cytidine kinase (EC 2.7.1.48). Genes: M421DRAFT_421128 (A0A6A5RLE7)
  cytidine + ATP = CMP + ADP + H(+) [RHEA:24674]
  uridine + ATP = UMP + ADP + H(+) [RHEA:16825]
